Histidine biosynthesis in Candidatus Heimdallarchaeum endolithica

Genome GCA_021513715.1 (Asgardarchaeota); 2 of 11 orthologous groups present.

- PrsA, Phosphoribosylpyrophosphate synthetase (COG0462; EC 2.7.6.1): K9W46_00325 (UJG43643.1, 295 aa)
  D-ribose 5-phosphate + ATP = 5-phospho-alpha-D-ribose 1-diphosphate + AMP + H(+)
- HIS2, Histidinol phosphatase, PHP family (COG1387; EC 3.1.3.15): K9W46_10620 (UJG42824.1, 216 aa)
  L-histidinol phosphate + H2O = L-histidinol + phosphate
Not found in this genome: HisG (COG0040), HisI2 (COG0140), HisI1 (COG0139), HisA (COG0106), HisF (COG0107), HisH (COG0118), HisB2 (COG0131), HisB1/GmhB (COG0241), HisD (COG0141)
